XMP biosynthesis via salvage pathway in Veillonella dispar ATCC 17748

Class: Purine metabolism. Proteins placed by automatic annotation (unreviewed entries).

Sub-pathway: XMP from xanthine
Step 1 of 1: xanthine phosphoribosyltransferase (EC 2.4.2.22). Genes: xpt (VEIDISOL_01910, C4FSL9)
  XMP + diphosphate = xanthine + 5-phospho-alpha-D-ribose 1-diphosphate [RHEA:10800]
